D-ribose degradation in Modestobacter muralis

Class: Carbohydrate metabolism. Proteins placed by automatic annotation (unreviewed entries).

Sub-pathway: D-ribose 5-phosphate from beta-D-ribopyranose
Step 2 of 2: ribokinase (EC 2.7.1.15). Genes: rbsK (GCU67_04790, A0A6P0EPK0)
  D-ribose + ATP = D-ribose 5-phosphate + ADP + H(+) [RHEA:13697]
